Organism: Carpinus fangiana
Source: MapMan bin assignment (PLAZA 5.0)

Genes assigned to this bin (2):
- Cfa005011
- Cfa024298

MapMan bin: Vesicle trafficking > Golgi-ER retrograde trafficking > Coat protein I (COPI) coatomer machinery > coat protein complex > cargo adaptor F-subcomplex > subunit gamma
Identifier: 22.2.1.1.4.2
Parent bin: Vesicle trafficking > Golgi-ER retrograde trafficking > Coat protein I (COPI) coatomer machinery > coat protein complex > cargo adaptor F-subcomplex
